Organism: Virgisporangium aurantiacum. Proteins placed by automatic annotation (unreviewed entries).

Sub-pathway: 5-phospho-alpha-D-ribose 1-diphosphate from D-ribose 5-phosphate (route I)
Step 1 of 1: ribose-phosphate diphosphokinase (EC 2.7.6.1). Genes: prsA_1 (Vau01_011140, A0A8J3YZL1)
  D-ribose 5-phosphate + ATP = 5-phospho-alpha-D-ribose 1-diphosphate + AMP + H(+) [RHEA:15609]

Pathway: 5-phospho-alpha-D-ribose 1-diphosphate biosynthesis (metabolic intermediate biosynthesis) in Virgisporangium aurantiacum.
